Lelliottia_amnigena_S18_bc18_testmultiplegenomes (TheMEMOLab/SalmonMicrobialGenomeAtlas_SMGA): Plant polysaccharide degradation
Organism: Lelliottia amnigena
5 reactions and 9 genes.

1. a-galactosidase (stachyose)
   Water + Stachyose <-> D-Galactose + Raffinose  (cytosol)
   Genes: Lelliottia_amnigena_S18_bc18__testmultiplegenomes.RAST.CDS.2748

2. Raffinose galactohydrolase, EC 3.2.1, 3.2.1.22
   Water + Raffinose -> D-Galactose + Sucrose  (cytosol)
   Genes: Lelliottia_amnigena_S18_bc18__testmultiplegenomes.RAST.CDS.2748

3. sucrose hydrolyzing enzyme, EC 2.4.1.10, 2.4.1.4, 2.4.1.9
   Water + Sucrose -> D-Fructose + D-glucose  (cytosol)
   Genes: Lelliottia_amnigena_S18_bc18__testmultiplegenomes.RAST.CDS.5410 or Lelliottia_amnigena_S18_bc18__testmultiplegenomes.RAST.CDS.5349 or Lelliottia_amnigena_S18_bc18__testmultiplegenomes.RAST.CDS.5409 or Lelliottia_amnigena_S18_bc18__testmultiplegenomes.RAST.CDS.5350

4. raffinose hydrolyzing enzyme, EC 3.2.1.26
   Water + Raffinose -> D-Fructose + Melibiose  (cytosol)
   Genes: Lelliottia_amnigena_S18_bc18__testmultiplegenomes.RAST.CDS.46 or Lelliottia_amnigena_S18_bc18__testmultiplegenomes.RAST.CDS.50 or Lelliottia_amnigena_S18_bc18__testmultiplegenomes.RAST.CDS.51 or Lelliottia_amnigena_S18_bc18__testmultiplegenomes.RAST.CDS.52

5. a-galactosidase (melibiose), EC 3.2.1.22
   Water + Melibiose -> D-Galactose + D-glucose  (cytosol)
   Genes: Lelliottia_amnigena_S18_bc18__testmultiplegenomes.RAST.CDS.2748

Genes: Lelliottia_amnigena_S18_bc18__testmultiplegenomes.RAST.CDS.2748, Lelliottia_amnigena_S18_bc18__testmultiplegenomes.RAST.CDS.46, Lelliottia_amnigena_S18_bc18__testmultiplegenomes.RAST.CDS.50, Lelliottia_amnigena_S18_bc18__testmultiplegenomes.RAST.CDS.51, Lelliottia_amnigena_S18_bc18__testmultiplegenomes.RAST.CDS.52, Lelliottia_amnigena_S18_bc18__testmultiplegenomes.RAST.CDS.5410, Lelliottia_amnigena_S18_bc18__testmultiplegenomes.RAST.CDS.5349, Lelliottia_amnigena_S18_bc18__testmultiplegenomes.RAST.CDS.5409, Lelliottia_amnigena_S18_bc18__testmultiplegenomes.RAST.CDS.5350